Pyrimidine biosynthesis in Mycoavidus cysteinexigens B1EB

Genome GCF_003966915.1 (Betaproteobacteria); 9 of 10 orthologous groups present.

- PyrC, Dihydroorotase (COG0418; EC 3.5.2.3): MCB1EB_RS10695 (WP_045364392.1, 362 aa)
- AllB, Dihydroorotase (COG0044; EC 3.5.2.3): MCB1EB_RS02695 (WP_045363131.1, 427 aa)
- PyrD, Dihydroorotate dehydrogenase (COG0167; EC 1.3.5.2): MCB1EB_RS00870 (WP_045363609.1, 359 aa)
- PyrE, Orotate phosphoribosyltransferase (COG0461; EC 2.4.2.10): MCB1EB_RS00460 (WP_026921795.1, 227 aa)
- PyrF, Orotidine-5'-phosphate decarboxylase (COG0284; EC 4.1.1.23): MCB1EB_RS02440 (WP_045363168.1, 276 aa)
- Adk, Adenylate kinase (COG0563; EC 2.7.4.3): MCB1EB_RS11010 (WP_026921589.1, 225 aa)
- PyrH, Uridylate kinase (COG0528; EC 2.7.4.22): MCB1EB_RS04390 (WP_026920784.1, 241 aa)
- Ndk, Nucleoside diphosphate kinase (COG0105; EC 2.7.4.6): MCB1EB_RS03760 (WP_026920885.1, 141 aa)
- PyrG, CTP synthase (UTP-ammonia lyase) (COG0504; EC 6.3.4.2): MCB1EB_RS08525 (WP_026921223.1, 558 aa)
Not found in this genome: PyrB (COG0540)
